Dopaminergic neurogenesis
Organism: Equus caballus. WikiPathways WP2855.
This pathway was inferred from Homo sapiens pathway WP2855.gpml (WP2855_r141367) with a 100.0% conversion rate.
Classified as: dopamine signaling pathway

Converted to human from mouse: WP:WP1498.

Proteins on this pathway have targeted assays available via the CPTAC Assay Portal.

How the pathway is wired (the order is not curated; it follows the arrows of the diagram):
1. OTX2 -> WNT1
2. OTX2 -> SHH
3. OTX2 -> FGF8
4. OTX2 -| NKX2-2
5. WNT1 -> EN1
6. WNT1 -> LMX1B
7. WNT1 -> PITX3
8. WNT1 -| SHH
9. EN1 -> TH
10. LMX1B -> WNT1
11. PITX3 -> TH
12. SHH -> GBX2
13. SHH -> GLI1
14. SHH -> GLI2
15. SHH -> LMX1A
16. SHH -> MSX1
17. SHH -> FOXA2
18. SHH -> STAT3 (dashed line)
19. SHH -| NKX2-2
20. GBX2 -> SHH
21. GBX2 -> FGF8
22. FGF8 -> WNT1
23. FGF8 -> STAT3 (dashed line)
24. STAT3 -> MSX1
25. STAT3 -> FOXA2 (dashed line)
26. STAT3 -> SOX2
27. MSX1 -> NEUROG2
28. MSX1 -| NKX6-1
29. NEUROG2 -> LMX1B
30. LMX1B -> EN1
31. LMX1B -> PITX3
32. FOXA2 -> EN1
33. FOXA2 -> LMX1A
34. FOXA2 -> NR4A2
35. FOXA2 -> SHH
36. FOXA2 -> ASCL1
37. FOXA2 -> NEUROD1
38. FOXA2 -| NKX2-2
39. LMX1A -> MSX1
40. LMX1A -> NEUROG2
41. NR4A2 -> CDKN1C
42. CDKN1C -| ASCL1
43. GLI1 -> FOXA2
44. EN2 -> TH
45. TGFB1 -> SHH
46. EN1 -> WNT1
47. OTX2 -> ASCL1
48. WNT1 -> FGF8

Also drawn, without a connecting line: ALDH1A1; DDC; SLC6A3; SLC18A2; EN2; RET; Retinoic acid

Members (30): NEUROD1, OTX2, CDKN1C, EN2, LMX1B, WNT1, GLI2, NEUROG2, MSX1, DDC, STAT3, ALDH1A1, SLC6A3, EN1, NKX2-2, NR4A2, TH, ASCL1, RET, PITX3, SLC18A2, FGF8, NKX6-1, GBX2, FOXA2, LMX1A, GLI1, SHH, SOX2, TGFB1

Compounds: Retinoic acid

Diagram labels: Regionalization; Specification; Differentiation; Maturation